NAD Metabolism in Actinomyces urinae Marseille P2225
Subsystem of EMBL GEMs Actinomyces urinae Marseille P2225, a genome-scale metabolic model of Actinomyces urinae Marseille P2225. It holds 5 reactions and 2 genes.
The model file names no subsystems; reactions are grouped by the subsystem or pathway that their identifiers have in BiGG, VMH, KEGG or MetaCyc, so a group may be only a fragment of its pathway.

- ATP + Deamino-NAD+ + L-Glutamine + H2O => AMP + L-Glutamate + H+ + NAD+ + Diphosphate in the cytosol. Nicotinate-mononucleotide adenylyltransferase (EC 6.3.5.1), encoded by WP_072342710.1.
- H2O + NMN => Phosphate + N Ribosylnicotinamide C11H15N2O5 in the cytosol. Nicotinamide ribonucleotide phosphohydrolase (EC 3.1.3.5), encoded by WP_072342063.1.
- Phosphate + N Ribosylnicotinamide C11H15N2O5 <=> H+ + Nicotinamide + Alpha-D-Ribose 1-phosphate in the cytosol. Purine nucleoside phosphorylase (EC 2.4.2.1), no gene assigned.
- H+ + Nicotinate + Alpha-D-Ribose 1-phosphate => Phosphate + Nicotinate D-ribonucleoside in the cytosol. Nucleotide phosphatase (EC 2.4.2.1), no gene assigned.
- ATP + Nicotinate D-ribonucleoside => ADP + H+ + Nicotinate D-ribonucleotide in the cytosol. Nicotinate D-ribonucleotide synthase (ATP) (EC 2.7.1.173), encoded by WP_072342063.1.